Protein lipoylation via endogenous pathway in Gimesia alba

Class: Protein modification. Proteins placed by automatic annotation (unreviewed entries).

Sub-pathway: protein N(6)-(lipoyl)lysine from octanoyl-[acyl-carrier-protein]
Step 1 of 2: lipoyl(octanoyl) transferase (EC 2.3.1.181). Genes: lipB (Pan241w_42780, A0A517RJX0)
  octanoyl-[ACP] + L-lysyl-[protein] = N(6)-octanoyl-L-lysyl-[protein] + holo-[ACP] + H(+) [RHEA:17665]
Step 2 of 2: lipoyl synthase (EC 2.8.1.8). Genes: lipA (Pan241w_42790, A0A517RJZ8)
  [[Fe-S] cluster scaffold protein carrying a second [4Fe-4S](2+) cluster] + N(6)-octanoyl-L-lysyl-[protein] + 2 oxidized [2Fe-2S]-[ferredoxin] + 2 S-adenosyl-L-methionine + 4 H(+) = [[Fe-S] cluster scaffold protein] + N(6)-[(R)-dihydrolipoyl]-L-lysyl-[protein] + 4 Fe(3+) + 2 hydrogen sulfide + 2 5'-deoxyadenosine + 2 L-methionine + 2 reduced [2Fe-2S]-[ferredoxin] [RHEA:16585]
